# O-Antigen nucleotide sugar biosynthesis - Fibrobacter succinogenes
KEGG pathway fsu00541
Organism: Fibrobacter succinogenes (Prokaryotes > Bacteria > Fibrobacterota > Fibrobacter)
The steps and any description are KEGG's general ones. This genome's genes are matched to them by orthology.
Class: Metabolism > Glycan biosynthesis and metabolism

The O-antigen is a repetitive glycan polymer with a repeat unit of two to six sugar residues, and comprises the outermost and immunogenic domain of the lipopolysaccharide (map00540). Most of the sugar residues are derived from nucleotide sugars and the genes for their biosynthesis seem to be well conserved among Gram-negative bacterial species. They include UDP-sugars synthesized from Glc-1P via UDP-Glc or from GlcNAc-1P via UDP-GlcNAc, GDP-sugars synthesized from Fru-6P via GDP-Man, and dTDP-sugars and CDP-sugars synthesized from Glc-1P via dTDP-Glc and CDP-Glc, respectively. CMP-sugars are also synthesized from UDP-GlcNAc. The O-antigen nucleotide sugar biosynthesis genes often form gene clusters with glycosyltransferase genes and other processing genes such as for translocation and polymerization.

dTDP-L-Rha biosynthesis, Glc-1P => dTDP-L-Rha (module M00793, complete in this genome):
1) D-Glucose 1-phosphate => dTDP-glucose. dTTP + D-Glucose 1-phosphate <=> Diphosphate + dTDP-glucose (R02328, EC 2.7.7.24). Catalysed by glucose-1-phosphate thymidylyltransferase: Fisuc_0779, Fisuc_0059.
2) dTDP-glucose => dTDP-4-oxo-6-deoxy-D-glucose. dTDP-glucose <=> dTDP-4-oxo-6-deoxy-D-glucose + H2O (R06513, EC 4.2.1.46). Catalysed by dTDP-glucose 4,6-dehydratase: Fisuc_0778, Fisuc_0990.
3) dTDP-4-oxo-6-deoxy-D-glucose <=> dTDP-4-dehydro-beta-L-rhamnose (R06514, EC 5.1.3.13). Catalysed by dTDP-4-dehydrorhamnose 3,5-epimerase: Fisuc_0777.
4) dTDP-4-dehydro-beta-L-rhamnose => dTDP-L-rhamnose. dTDP-L-rhamnose + NADP+ <=> dTDP-4-dehydro-beta-L-rhamnose + NADPH + H+ (R02777, EC 1.1.1.133). Catalysed by dTDP-4-dehydrorhamnose reductase: Fisuc_2320, Fisuc_1969, Fisuc_2682.

UDP-L-FucNAc biosynthesis, UDP-GlcNAc => UDP-L-FucNAc (module M00923, complete in this genome):
1) UDP-N-acetyl-alpha-D-glucosamine => UDP-2-acetamido-2,6-dideoxy-beta-L-arabino-hexos-4-ulose. UDP-N-acetyl-alpha-D-glucosamine <=> UDP-2-acetamido-2,6-dideoxy-beta-L-arabino-hexos-4-ulose + H2O (R09697, EC 4.2.1.115). Catalysed by UDP-N-acetylglucosamine 4,6-dehydratase: Fisuc_2683, Fisuc_2693.
2) UDP-2-acetamido-2,6-dideoxy-beta-L-arabino-hexos-4-ulose <=> UDP-2-acetamido-2,6-dideoxy-beta-L-lyxo-4-hexulose (R12553, EC 1.1.1.367). Catalysed by UDP-2-acetamido-2,6-beta-L-arabino-hexul-4-ose reductase: Fisuc_2694.
3) UDP-2-acetamido-2,6-dideoxy-beta-L-lyxo-4-hexulose => UDP-2-acetamido-2,6-dideoxy-beta-L-talose. UDP-2-acetamido-2,6-dideoxy-beta-L-lyxo-4-hexulose + NADPH + H+ <=> UDP-2-acetamido-2,6-dideoxy-beta-L-talose + NADP+ (R12552, EC 1.1.1.367). Catalysed by UDP-2-acetamido-2,6-beta-L-arabino-hexul-4-ose reductase: Fisuc_2694.
4) UDP-2-acetamido-2,6-dideoxy-beta-L-talose <=> UDP-N-acetyl-beta-L-fucosamine (R10676, EC 5.1.3.28). Catalysed by UDP-N-acetyl-L-fucosamine synthase: Fisuc_2695, Fisuc_2681.

GDP-D-Rha biosynthesis, GDP-Man => GDP-D-Rha (module M01018, partly present):
1) GDP-mannose => GDP-4-dehydro-6-deoxy-D-mannose. Reaction R00888. No gene is listed for this step.
2) GDP-4-dehydro-6-deoxy-D-mannose => GDP-6-deoxy-D-mannose. GDP-6-deoxy-D-mannose + NAD+ <=> GDP-4-dehydro-6-deoxy-D-mannose + NADH + H+ (R03397, EC 1.1.1.281). Catalysed by GDP-4-dehydro-6-deoxy-D-mannose reductase: Fisuc_2243. Alternatively: GDP-6-deoxy-D-mannose + NADP+ <=> GDP-4-dehydro-6-deoxy-D-mannose + NADPH + H+ (R03399, EC 1.1.1.281). Catalysed by GDP-4-dehydro-6-deoxy-D-mannose reductase: Fisuc_2243.

Further reactions:
UDP-glucose => UDP-glucuronate. UDP-glucose + H2O + 2 NAD+ <=> UDP-glucuronate + 2 NADH + 2 H+ (R00286, EC 1.1.1.22). Catalysed by UDPglucose 6-dehydrogenase: Fisuc_0961, Fisuc_0997.
UDP-2-acetamido-2-deoxy-alpha-D-ribo-hex-3-uluronate => UDP-2-acetamido-3-amino-2,3-dideoxy-alpha-D-glucuronate. UDP-2-acetamido-2-deoxy-alpha-D-ribo-hex-3-uluronate + L-Glutamate <=> UDP-2-acetamido-3-amino-2,3-dideoxy-alpha-D-glucuronate + 2-Oxoglutarate (R10141, EC 2.6.1.98). Catalysed by UDP-2-acetamido-2-deoxy-ribo-hexuluronate aminotransferase: Fisuc_0229.
dTDP-4-oxo-6-deoxy-D-glucose => dTDP-4-amino-4,6-dideoxy-D-galactose. dTDP-4-amino-4,6-dideoxy-D-galactose + 2-Oxoglutarate <=> dTDP-4-oxo-6-deoxy-D-glucose + L-Glutamate (R04438, EC 2.6.1.59). Catalysed by dTDP-4-amino-4,6-dideoxygalactose transaminase: Fisuc_2061.
D-Mannose 1-phosphate <=> GDP-mannose. GTP + D-Mannose 1-phosphate <=> Diphosphate + GDP-mannose (R00885, EC 2.7.7.13). Catalysed by mannose-1-phosphate guanylyltransferase: Fisuc_0774.

Other genes on the map:
Fisuc_2556: UDP-glucose 4-epimerase [K01784; EC 5.1.3.2]
Fisuc_0052: NAD-dependent epimerase/dehydratase [K01784; EC 5.1.3.2]
Fisuc_0996: UDP-galactopyranose mutase [K01854; EC 5.4.99.9]
Fisuc_0962: NAD-dependent epimerase/dehydratase [K08679; EC 5.1.3.6]
Fisuc_1377: phosphoglucomutase/phosphomannomutase alpha/beta/alpha domain I [K01840; EC 5.4.2.8]
Fisuc_1567: Phosphoglucosamine mutase [K01840; EC 5.4.2.8]

Compounds on the reference map, across all species:
UDP-glucose; UDP-N-acetyl-alpha-D-glucosamine; UDP-alpha-D-galactose; D-Fructose 6-phosphate; GDP-mannose; D-Glucose 1-phosphate; CMP-N-acetylneuraminate; UDP-glucuronate; UDP-N-acetyl-D-galactosamine; N-Acetylneuraminate; D-Mannose 6-phosphate; GDP-L-fucose; CDP-glucose; UDP-D-galacturonate; D-Mannose 1-phosphate; N-Acetyl-D-mannosamine; dTDP-4-dehydro-beta-L-rhamnose; dTDP-glucose; UDP-N-acetyl-D-mannosamine; CDP-4-dehydro-6-deoxy-D-glucose; GDP-4-dehydro-6-deoxy-D-mannose; CDP-abequose; UDP-L-iduronate; GDP-6-deoxy-D-talose; GDP-6-deoxy-D-mannose; dTDP-6-deoxy-beta-L-talose; dTDP-L-rhamnose; CDP-3,6-dideoxy-D-glucose; CDP-3,6-dideoxy-D-mannose; UDP-alpha-D-galactofuranose; dTDP-4-amino-4,6-dideoxy-D-glucose; CDP-4-dehydro-3,6-dideoxy-D-glucose; dTDP-4-amino-4,6-dideoxy-D-galactose; N-Acetyl-alpha-D-glucosamine 1-phosphate; UDP-N-acetyl-2-amino-2-deoxy-D-glucuronate; UDP-2-acetamido-4-dehydro-2,6-dideoxyglucose; UDP-2-acetamido-4-amino-2,4,6-trideoxy-alpha-D-glucose; dTDP-4-acetamido-4,6-dideoxy-D-glucose; UDP-N-acetyl-D-mannosaminouronate; dTDP-D-fucose; dTDP-4-oxo-6-deoxy-D-glucose; dTDP-3-oxo-6-deoxy-D-glucose; dTDP-3-amino-3,6-dideoxy-D-glucose; UDP-N-acetyl-D-galactosaminuronic acid; CDP-4-dehydro-3,6-dideoxy-D-glucose epimer; CDP-ascarylose; UDP-2,3-diacetamido-2,3-dideoxy-alpha-D-glucuronate; UDP-2,3-diacetamido-2,3-dideoxy-alpha-D-mannuronate; UDP-2-acetamido-2,6-dideoxy-beta-L-arabino-hexos-4-ulose; dTDP-3-amino-3,6-dideoxy-alpha-D-galactopyranose; dTDP-3-dehydro-6-deoxy-alpha-D-galactopyranose; UDP-4-amino-4,6-dideoxy-N-acetyl-beta-L-altrosamine; UDP-2,4-bis(acetamido)-2,4,6-trideoxy-beta-L-altropyranose; 2,4-Bis(acetamido)-2,4,6-trideoxy-beta-L-altropyranose; Pseudaminic acid; CMP-pseudaminic acid; dTDP-3-acetamido-3,6-dideoxy-alpha-D-galactopyranose; UDP-2-acetamido-3-amino-2,3-dideoxy-alpha-D-glucuronate; UDP-2-acetamido-2-deoxy-alpha-D-ribo-hex-3-uluronate; dTDP-4-acetamido-4,6-dideoxy-alpha-D-galactose; GDP-4-dehydro-3,6-dideoxy-alpha-D-mannose; GDP-beta-L-colitose; GDP-4-amino-4,6-dideoxy-alpha-D-mannose; GDP-4-acetamido-4,6-dideoxy-alpha-D-mannose; dTDP-alpha-D-fucofuranose; UDP-2-acetamido-2,6-dideoxy-beta-L-talose; UDP-2-acetamido-2,6-dideoxy-beta-L-lyxo-4-hexulose; UDP-N-acetyl-beta-L-fucosamine; UDP-2-acetamido-2-deoxy-alpha-D-galacturonamide; UDP-2,3-dideoxy-2-acetamido-3-acetamidino-alpha-D-mannuronic acid; UDP-2-acetamido-4-(D-alanylamino)-2,4,6-trideoxy-alpha-D-glucopyranose; UDP-2-acetamido-4-(D-alanylamino)-2,4,6-trideoxy-alpha-D-mannopyranose; 2-Acetamido-4-(D-alanylamino)-2,4,6-trideoxy-D-mannopyranose; 5-N-Acetyl-7-N-(D-alanyl)-legionaminic acid; CMP-5-N-acetyl-7-N-(D-alanyl)-legionaminic acid; UDP-2,4-diacetamido-2,4,6-trideoxy-beta-L-idose; UDP-2,4-diacetamido-2,4,6-trideoxy-beta-L-gulose; 2,4-Diacetamido-2,4,6-trideoxy-beta-L-gulose; 5,7-Diacetamido-3,5,7,9-tetradeoxy-L-glycero-D-galacto-non-2-ulosonic acid; CMP-5,7-diacetamido-3,5,7,9-tetradeoxy-L-glycero-D-galacto-non-2-ulosonic acid; dTDP-3-acetamido-3,6-dideoxy-alpha-D-glucose; UDP-2-acetamido-2,6-dideoxy-beta-L-mannose; UDP-2-acetamido-2,6-dideoxy-beta-L-glucose; UDP-2-acetamido-2,6-dideoxy-alpha-D-galactose; UDP-2-acetamido-2,6-dideoxy-alpha-D-glucose; UDP-2,6-dideoxy-2-acetamidino-beta-L-galactose; UDP-4-amino-4,6-dideoxy-N-acetyl-beta-L-idosamine; GDP-N-formyl-alpha-D-perosamine; UDP-2-acetamido-4-amino-2,4,6-trideoxy-D-galactose; UDP-2-acetamido-2-deoxy-L-altruronic acid

Modules complete in this genome:
dTDP-L-Rha biosynthesis, Glc-1P => dTDP-L-Rha (M00793)
UDP-L-FucNAc biosynthesis, UDP-GlcNAc => UDP-L-FucNAc (M00923)

Related pathways:
Amino sugar and nucleotide sugar metabolism
